Glycolysis in Corynebacterium variabile

Class: Carbohydrate degradation. Proteins placed by automatic annotation (unreviewed entries).

Sub-pathway: D-glyceraldehyde 3-phosphate and glycerone phosphate from D-glucose
Step 2 of 4: glucose-6-phosphate isomerase (EC 5.3.1.9). Genes: pgi (CVAR292_01654, A0A0X2NLF8)
  alpha-D-glucose 6-phosphate = beta-D-fructose 6-phosphate [RHEA:11816]
Step 3 of 4: 6-phosphofructokinase (EC 2.7.1.11). Genes: pfkA (CVAR292_01430, A0A0X2NKQ7)
  beta-D-fructose 6-phosphate + ATP = beta-D-fructose 1,6-bisphosphate + ADP + H(+) [RHEA:16109]
Step 4 of 4: fructose-bisphosphate aldolase (EC 4.1.2.13). Genes: CVAR292_02087 (A0A0X2NPR6)
  beta-D-fructose 1,6-bisphosphate = D-glyceraldehyde 3-phosphate + dihydroxyacetone phosphate [RHEA:14729]

Sub-pathway: D-glyceraldehyde 3-phosphate from glycerone phosphate
Step 1 of 1: triose-phosphate isomerase (EC 5.3.1.1). Genes: tpiA (CVAR292_01878, A0A0X2NM19)
  D-glyceraldehyde 3-phosphate = dihydroxyacetone phosphate [RHEA:18585]

Sub-pathway: pyruvate from D-glyceraldehyde 3-phosphate
Step 2 of 5: phosphoglycerate kinase (EC 2.7.2.3). Genes: pgk (CVAR292_01877, A0A0X2NM07)
  (2R)-3-phosphoglycerate + ATP = (2R)-3-phospho-glyceroyl phosphate + ADP [RHEA:14801]
Step 3 of 5: phosphoglycerate mutase (2,3-diphosphoglycerate-dependent) (EC 5.4.2.11); phosphoglycerate mutase (2,3-diphosphoglycerate-independent) (EC 5.4.2.12). Genes: gpmA (CVAR292_02519, A0A0X2NR24)
  (2R)-2-phosphoglycerate = (2R)-3-phosphoglycerate [RHEA:15901]
Step 4 of 5: phosphopyruvate hydratase (EC 4.2.1.11). Genes: eno (CVAR292_01274, A0A0X2NMH7)
  (2R)-2-phosphoglycerate = phosphoenolpyruvate + H2O [RHEA:10164]
Step 5 of 5: pyruvate kinase (EC 2.7.1.40). Genes: CVAR292_00655 (A0A125T594)
  pyruvate + ATP = phosphoenolpyruvate + ADP + H(+) [RHEA:18157]
